Organism: Fragaria vesca
Source: MapMan bin assignment (PLAZA 5.0)

Arsenate reductase (1):
FvH4_6g16580

Arsenate reductase (3):
FvH4_1g10930, FvH4_1g11640, FvH4_6g39880

Glutathione-mediated detoxification (6):
FvH4_7g20610, FvH4_2g21020, FvH4_7g20620, FvH4_6g14970, FvH4_2g21060, FvH4_2g21050

Vacuolar sequestration (4):
FvH4_2g14980, FvH4_2g14981, FvH4_3g09710, FvH4_3g09720

MapMan bin: External stimuli response > toxic compounds > arsenic
Identifier: 26.7.2
Parent bin: External stimuli response > toxic compounds
Child terms with annotated genes: External stimuli response > toxic compounds > arsenic > arsenate reductase (ACR2) (1); External stimuli response > toxic compounds > arsenic > arsenate reductase (HAC) (3); External stimuli response > toxic compounds > arsenic > glutathione-mediated detoxification (6); External stimuli response > toxic compounds > arsenic > vacuolar sequestration (4)
